Organism: Oryza sativa Kitaake
Source: MapMan bin assignment (PLAZA 5.0)

Genes assigned to this bin (2):
- OsKitaake08g114900
- OsKitaake09g032300

MapMan bin: Lipid metabolism > fatty acid biosynthesis > plastidial fatty acid synthase (ptFAS) system > enoyl-ACP reductase (ER)
Identifier: 5.1.4.5
Parent bin: Lipid metabolism > fatty acid biosynthesis > plastidial fatty acid synthase (ptFAS) system
